One subsystem of KBase model GCF_000024625.1, a genome-scale metabolic model of Methanocaldococcus vulcanius M7: 27 reactions and 3 genes.
The model file names no subsystems; reactions are grouped by the subsystem or pathway that their identifiers have in BiGG, VMH, KEGG or MetaCyc, so a group may be only a fragment of its pathway.

1. CDP-diacylglycerol synthetase (n-C14:1), EC 2.7.7.41
   CTP + 1,2-ditetradec-7-enoyl-sn-glycerol 3-phosphate <=> PPi + H+ + CDP-1,2-ditetradec-7-enoylglycerol  (cytosol)
   Genes: METVU_RS05720

2. Phosphatidylserine syntase (n-C14:1), EC 2.7.8.8
   L-Serine + CDP-1,2-ditetradec-7-enoylglycerol => CMP + 2 H+ + phosphatidylserine ditetradec-7-enoyl  (cytosol)
   Genes: pssA

3. Phosphatidylserine decarboxylase (n-C14:1), EC 4.1.1.65
   2 H+ + phosphatidylserine ditetradec-7-enoyl <=> CO2 + phosphatidylethanolamine ditetradec-7-enoyl  (cytosol)
   Genes: METVU_RS00575

4. CDP-diacylglycerol synthetase (n-C12:0), EC 2.7.7.41
   CTP + 1,2-didodecanoyl-sn-glycerol 3-phosphate <=> PPi + H+ + CDP-1,2-didodecanoylglycerol  (cytosol)
   Genes: METVU_RS05720

5. Phosphatidylserine syntase (n-C12:0), EC 2.7.8.8
   L-Serine + CDP-1,2-didodecanoylglycerol => CMP + 2 H+ + phosphatidylserine didodecanoyl  (cytosol)
   Genes: pssA

6. Phosphatidylserine decarboxylase (n-C12:0), EC 4.1.1.65
   2 H+ + phosphatidylserine didodecanoyl <=> CO2 + phosphatidylethanolamine didodecanoyl  (cytosol)
   Genes: METVU_RS00575

7. CDP-diacylglycerol synthetase (n-C16:1), EC 2.7.7.41
   CTP + 1,2-dihexadec-9-enoyl-sn-glycerol 3-phosphate <=> PPi + H+ + CDP-1,2-dihexadec-9-enoylglycerol  (cytosol)
   Genes: METVU_RS05720

8. Phosphatidylserine syntase (n-C16:1), EC 2.7.8.8
   L-Serine + CDP-1,2-dihexadec-9-enoylglycerol => CMP + 2 H+ + phosphatidylserine dihexadec-9-enoyl  (cytosol)
   Genes: pssA

9. Phosphatidylserine decarboxylase (n-C16:1), EC 4.1.1.65
   2 H+ + phosphatidylserine dihexadec-9-enoyl <=> CO2 + phosphatidylethanolamine dihexadec-9enoyl  (cytosol)
   Genes: METVU_RS00575

10. CDP-diacylglycerol synthetase (n-C18:1), EC 2.7.7.41
   CTP + 1,2-dioctadec-11-enoyl-sn-glycerol 3-phosphate <=> PPi + H+ + CDP-1,2-dioctadec-11-enoylglycerol  (cytosol)
   Genes: METVU_RS05720

11. Phosphatidylserine syntase (n-C18:1), EC 2.7.8.8
   L-Serine + CDP-1,2-dioctadec-11-enoylglycerol => CMP + 2 H+ + phosphatidylserine dioctadec-11-enoyl  (cytosol)
   Genes: pssA

12. Phosphatidylserine decarboxylase (n-C18:1), EC 4.1.1.65
   2 H+ + phosphatidylserine dioctadec-11-enoyl <=> CO2 + phosphatidylethanolamine dioctadec-11-enoyl  (cytosol)
   Genes: METVU_RS00575

13. CDP-diacylglycerol synthetase (n-C16:0), EC 2.7.7.41
   CTP + 1,2-dihexadecanoyl-sn-glycerol 3-phosphate <=> PPi + H+ + CDP-1,2-dihexadecanoylglycerol  (cytosol)
   Genes: METVU_RS05720

14. Phosphatidylserine syntase (n-C16:0), EC 2.7.8.8
   L-Serine + CDP-1,2-dihexadecanoylglycerol => CMP + 2 H+ + phosphatidylserine dihexadecanoyl  (cytosol)
   Genes: pssA

15. Phosphatidylserine decarboxylase (n-C16:0), EC 4.1.1.65
   2 H+ + phosphatidylserine dihexadecanoyl <=> CO2 + phosphatidylethanolamine dihexadecanoyl  (cytosol)
   Genes: METVU_RS00575

16. CDP-diacylglycerol synthetase (n-C14:0), EC 2.7.7.41
   CTP + 1,2-ditetradecanoyl-sn-glycerol 3-phosphate <=> PPi + H+ + CDP-1,2-ditetradecanoylglycerol  (cytosol)
   Genes: METVU_RS05720

17. Phosphatidylserine syntase (n-C14:0), EC 2.7.8.8
   L-Serine + CDP-1,2-ditetradecanoylglycerol => CMP + 2 H+ + phosphatidylserine ditetradecanoyl  (cytosol)
   Genes: pssA

18. Phosphatidylserine decarboxylase (n-C14:0), EC 4.1.1.65
   2 H+ + phosphatidylserine ditetradecanoyl <=> CO2 + phosphatidylethanolamine ditetradecanoyl  (cytosol)
   Genes: METVU_RS00575

19. sn-Glycerol-3-phosphate:NAD+ 2-oxidoreductase, EC 1.1.1.8, 1.1.1.94
   NADH + H+ + Glycerone-phosphate => NAD + Glycerol-3-phosphate  (cytosol)

20. Lysophospholipase L2 (2-acylglycerophosphotidate, n-C18:0), EC 3.1.1.5
   2 H+ + Glycerol-3-phosphate + ocdca => H2O + 2-octadecanoyl-sn-glycerol 3-phosphate  (cytosol)

21. Phospholipase A1 (phosphatidate, n-C18:0) (periplasm), EC 3.1.1.32
   H+ + ocdca + 2-octadecanoyl-sn-glycerol 3-phosphate => H2O + 1,2-dioctadecanoyl-sn-glycerol 3-phosphate  (cytosol)

22. CDP-diacylglycerol synthetase (n-C18:0), EC 2.7.7.41
   CTP + 1,2-dioctadecanoyl-sn-glycerol 3-phosphate <=> PPi + H+ + CDP-1,2-dioctadecanoylglycerol  (cytosol)
   Genes: METVU_RS05720

23. Phosphatidylserine syntase (n-C18:0), EC 2.7.8.8
   L-Serine + CDP-1,2-dioctadecanoylglycerol => CMP + 2 H+ + phosphatidylserine dioctadecanoyl  (cytosol)
   Genes: pssA

24. Phosphatidylserine decarboxylase (n-C18:0), EC 4.1.1.65
   2 H+ + phosphatidylserine dioctadecanoyl <=> CO2 + phosphatidylethanolamine dioctadecanoyl  (cytosol)
   Genes: METVU_RS00575

25. Glycerophosphodiester phosphodiesterase (Glycerophosphoglycerol), EC 3.1.4.46
   H+ + Glycerol-3-phosphate + Glycerol => H2O + Glycerophosphoglycerol  (cytosol)

26. Lysophospholipase L1 (2-acylglycerophosphoglycerol, n-C18:0) (periplasm), EC 3.1.1.5
   H+ + ocdca + Glycerophosphoglycerol => H2O + 1-Acyl-sn-glycero-3-phosphoglycerol octadecanoyl  (cytosol)

27. Phospholipase A2 (phosphatidylglycerol, n-C18:0) (periplasm), EC 3.1.1.4
   H+ + ocdca + 1-Acyl-sn-glycero-3-phosphoglycerol octadecanoyl => H2O + Phosphatidylglycerol dioctadecanoyl  (cytosol)

Genes: METVU_RS05720, pssA, METVU_RS00575

Subsystem: Glycerophospholipid metabolism